Organism: [Pasteurella] mairii. Proteins placed by automatic annotation (unreviewed entries).

Sub-pathway: phosphatidylglycerol from CDP-diacylglycerol
Step 2 of 2: phosphatidylglycerophosphatase (EC 3.1.3.27). Genes: pgpA (NCTC10699_00666, A0A379B3A2)
  a 1,2-diacyl-sn-glycero-3-phospho-(1'-sn-glycero-3'-phosphate) + H2O = a 1,2-diacyl-sn-glycero-3-phospho-(1'-sn-glycerol) + phosphate [RHEA:33751]

Pathway: phosphatidylglycerol biosynthesis (phospholipid metabolism) in [Pasteurella] mairii.
